L-lysine degradation via saccharopine pathway in Oryzias javanicus

Class: Amino-acid degradation. Proteins placed by automatic annotation (unreviewed entries).

Sub-pathway: glutaryl-CoA from L-lysine
Step 1 of 6: saccharopine dehydrogenase (NAD(+), L-glutamate-forming) (EC 1.5.1.9); saccharopine dehydrogenase (NADP(+), L-lysine-forming) (EC 1.5.1.8). Genes: OJAV_G00050070 (A0A437D8P5)
  L-saccharopine + NAD(+) + H2O = (S)-2-amino-6-oxohexanoate + L-glutamate + NADH + H(+) [RHEA:24520]
  L-saccharopine + NADP(+) + H2O = L-lysine + 2-oxoglutarate + NADPH + H(+) [RHEA:19373]

Not placed at a step:
Other members. Genes: OJAV_G00213290 (A0A437C3H2)
